# Glycerophospholipid metabolism - Neorhizobium sp. SOG26
KEGG pathway neo00564
Organism: Neorhizobium sp. SOG26 (Prokaryotes > Bacteria > Alphaproteobacteria > Neorhizobium)
Derived from the reference map by orthology, which does not show that the pathway is active here.
Class: Metabolism > Lipid metabolism

Phosphatidylcholine (PC) biosynthesis, PE => PC (module M00091, complete in this genome)
1. Phosphatidylethanolamine => Phosphatidyl-N-methylethanolamine. S-Adenosyl-L-methionine + Phosphatidylethanolamine <=> S-Adenosyl-L-homocysteine + Phosphatidyl-N-methylethanolamine (R02056, EC 2.1.1.17). Catalysed by phosphatidylethanolamine/phosphatidyl-N-methylethanolamine N-methyltransferase: CYG48_08805, CYG48_16465.
2. Phosphatidyl-N-methylethanolamine => Phosphatidyl-N-dimethylethanolamine. S-Adenosyl-L-methionine + Phosphatidyl-N-methylethanolamine <=> S-Adenosyl-L-homocysteine + Phosphatidyl-N-dimethylethanolamine (R03424, EC 2.1.1.71). Catalysed by phosphatidylethanolamine/phosphatidyl-N-methylethanolamine N-methyltransferase: CYG48_08805, CYG48_16465.
3. Phosphatidyl-N-dimethylethanolamine => Phosphatidylcholine. S-Adenosyl-L-methionine + Phosphatidyl-N-dimethylethanolamine <=> S-Adenosyl-L-homocysteine + Phosphatidylcholine (R01320, EC 2.1.1.71). Catalysed by phosphatidylethanolamine/phosphatidyl-N-methylethanolamine N-methyltransferase: CYG48_08805, CYG48_16465.

Phosphatidylethanolamine (PE) biosynthesis, PA => PS => PE (module M00093, complete in this genome)
1. Phosphatidate => CDP-diacylglycerol. CTP + Phosphatidate <=> Diphosphate + CDP-diacylglycerol (R01799, EC 2.7.7.41). Catalysed by phosphatidate cytidylyltransferase: CYG48_06400.
2. CDP-diacylglycerol => Phosphatidylserine. CDP-diacylglycerol + L-Serine <=> CMP + Phosphatidylserine (R01800, EC 2.7.8.8). Catalysed by CDP-diacylglycerol---serine O-phosphatidyltransferase: CYG48_03590.
3. Phosphatidylserine => Phosphatidylethanolamine. Phosphatidylserine <=> Phosphatidylethanolamine + CO2 (R02055, EC 4.1.1.65). Catalysed by phosphatidylserine decarboxylase: CYG48_03595.

Further reactions
* Phosphatidylcholine => Phosphatidate. Phosphatidylcholine + H2O <=> Phosphatidate + Choline (R01310, EC 3.1.4.4). Catalysed by phospholipase D1/2: CYG48_12035.
* sn-Glycero-3-phosphocholine => sn-Glycerol 3-phosphate + Choline. sn-Glycero-3-phosphocholine + H2O <=> Choline + sn-Glycerol 3-phosphate (R01030, EC 3.1.4.46). Catalysed by glycerophosphoryl diester phosphodiesterase: CYG48_18780.
* sn-Glycerol 3-phosphate <=> Glycerone phosphate. sn-Glycerol 3-phosphate + NAD+ <=> Glycerone phosphate + NADH + H+ (R00842, EC 1.1.1.94). Catalysed by glycerol-3-phosphate dehydrogenase (NAD(P)+): CYG48_13690.
* 1-Acyl-sn-glycerol 3-phosphate => Phosphatidate. Phosphatidate + CoA <=> 1-Acyl-sn-glycerol 3-phosphate + Acyl-CoA (R02241, EC 2.3.1.51). Catalysed by 1-acyl-sn-glycerol-3-phosphate acyltransferase: CYG48_13010.
* sn-Glycerol 3-phosphate <=> Glycerone phosphate. sn-Glycerol 3-phosphate + NADP+ <=> Glycerone phosphate + NADPH + H+ (R00844, EC 1.1.1.94). Catalysed by glycerol-3-phosphate dehydrogenase (NAD(P)+): CYG48_13690.
* sn-Glycerol 3-phosphate <=> Glycerone phosphate. sn-Glycerol 3-phosphate + FAD <=> Glycerone phosphate + FADH2 (R00848, EC 1.1.5.3). Catalysed by glycerol-3-phosphate dehydrogenase: CYG48_17570, CYG48_21305.
* sn-Glycerol 3-phosphate => 1-Acyl-sn-glycerol 3-phosphate. Acyl phosphate + sn-Glycerol 3-phosphate <=> 1-Acyl-sn-glycerol 3-phosphate + Orthophosphate (R12241, EC 2.3.1.275). Catalysed by acyl phosphate:glycerol-3-phosphate acyltransferase: CYG48_04640.
* Phosphatidylethanolamine => Phosphatidate. Phosphatidylethanolamine + H2O <=> Ethanolamine + Phosphatidate (R02051, EC 3.1.4.4). Catalysed by phospholipase D1/2: CYG48_12035.
* sn-Glycero-3-phosphoethanolamine => Ethanolamine + sn-Glycerol 3-phosphate. sn-Glycero-3-phosphoethanolamine + H2O <=> Ethanolamine + sn-Glycerol 3-phosphate (R01470, EC 3.1.4.46). Catalysed by glycerophosphoryl diester phosphodiesterase: CYG48_18780.
* CDP-diacylglycerol => Phosphatidylglycerophosphate. CDP-diacylglycerol + sn-Glycerol 3-phosphate <=> CMP + Phosphatidylglycerophosphate (R01801, EC 2.7.8.5). Catalysed by CDP-diacylglycerol---glycerol-3-phosphate 3-phosphatidyltransferase: pgsA (CYG48_03890).
* Phosphatidylglycerol => Cardiolipin. 2 Phosphatidylglycerol <=> Cardiolipin + Glycerol (R07390, EC 2.7.8.-). Catalysed by cardiolipin synthase A/B: CYG48_14245.
* Phosphatidylglycerol => Cardiolipin. Phosphatidylglycerol + Phosphatidylethanolamine <=> Cardiolipin + Ethanolamine (R11062, EC 2.7.8.-). Catalysed by cardiolipin synthase C: CYG48_18700.
* CDP-diacylglycerol => Phosphatidylcholine. CDP-diacylglycerol + Choline <=> CMP + Phosphatidylcholine (R05794, EC 2.7.8.24). Catalysed by phosphatidylcholine synthase: CYG48_06975.

Other genes on the map
* CYG48_11045: lysophospholipase [K01048; EC 3.1.1.5]

Modules complete in this genome
* Phosphatidylcholine (PC) biosynthesis, PE => PC (M00091)
* Phosphatidylethanolamine (PE) biosynthesis, PA => PS => PE (M00093)
